Chorismate biosynthesis in Mycolicibacterium tokaiense

Class: Metabolic intermediate biosynthesis. Proteins placed by automatic annotation (unreviewed entries).

Sub-pathway: chorismate from D-erythrose 4-phosphate and phosphoenolpyruvate
Step 1 of 7: 3-deoxy-7-phosphoheptulonate synthase (EC 2.5.1.54). Genes: aroG_1 (NCTC10821_01422, A0A378TCP9), aroG_2 (NCTC10821_05466, A0A378TQ51)
  D-erythrose 4-phosphate + phosphoenolpyruvate + H2O = 7-phospho-2-dehydro-3-deoxy-D-arabino-heptonate + phosphate [RHEA:14717]
Step 2 of 7: 3-dehydroquinate synthase (EC 4.2.3.4). Genes: aroB_1 (NCTC10821_00395, A0A378T7W0)
  7-phospho-2-dehydro-3-deoxy-D-arabino-heptonate = 3-dehydroquinate + phosphate [RHEA:21968]
Step 3 of 7: 3-dehydroquinate dehydratase (EC 4.2.1.10). Genes: aroQ (NCTC10821_01188, A0A378TB43)
  3-dehydroquinate = 3-dehydroshikimate + H2O [RHEA:21096]
Step 5 of 7: shikimate kinase (EC 2.7.1.71). Genes: aroK (NCTC10821_00396, A0A378TAM0)
  shikimate + ATP = 3-phosphoshikimate + ADP + H(+) [RHEA:13121]
Step 6 of 7: 3-phosphoshikimate 1-carboxyvinyltransferase (EC 2.5.1.19). Genes: aroA (NCTC10821_01207, A0A378TCZ9)
  3-phosphoshikimate + phosphoenolpyruvate = 5-O-(1-carboxyvinyl)-3-phosphoshikimate + phosphate [RHEA:21256]
Step 7 of 7: chorismate synthase (EC 4.2.3.5). Genes: aroC (NCTC10821_00397, A0A378T910)
  5-O-(1-carboxyvinyl)-3-phosphoshikimate = chorismate + phosphate [RHEA:21020]
